1,6-anhydro-N-acetylmuramate degradation in Pedobacter psychroterrae

Class: Amino-sugar metabolism. Proteins placed by automatic annotation (unreviewed entries).

Member: anhydro-N-acetylmuramic acid kinase (EC 2.7.1.170). Genes: anmK (EZ437_02530, A0A4R0NPK8)
  1,6-anhydro-N-acetyl-beta-muramate + ATP + H2O = N-acetyl-D-muramate 6-phosphate + ADP + H(+) [RHEA:24952]
